guanosine nucleotides degradation II

Organism: Brassica rapa FPsc
Source: Brapa_FPscCyc table of 20180702 (computationally predicted pathway/genome database)

Steps:
1. GMP + H2O => guanosine + phosphate (EC 3.1.3.5; RXN-7609)
   enzyme: 5'-nucleotidase, encoded by Brara.I00764, Brara.F02279, Brara.H00785, Brara.G03335, Brara.G03157, Brara.G02341, Brara.F02961, Brara.D01427, Brara.C01962, Brara.B03467, Brara.B02047, Brara.A02024
   enzyme: guanosine-5'-phosphate phosphohydrolase, encoded by Brara.G02234
2. guanosine + H2O => D-ribofuranose + guanine (EC 3.2.2.1; RXN0-366)
   no enzyme is linked to this step in the database
3. H+ + H2O + guanine => xanthine + ammonium (EC 3.5.4.3; GUANINE-DEAMINASE-RXN)
   enzyme: guanine deaminase, encoded by Brara.C03100, Brara.F02891
4. xanthine + NAD+ + H2O <=> urate + NADH + H+ (EC 1.17.1.4; RXN0-901)
   enzyme: xanthine:NAD+ oxidoreductase, encoded by Brara.A00336, Brara.I00142

Genes (17): Brara.I00764, Brara.F02279, Brara.H00785, Brara.G03335, Brara.G03157, Brara.G02341, Brara.G02234, Brara.F02961, Brara.D01427, Brara.C01962, Brara.B03467, Brara.B02047, Brara.A02024, Brara.C03100, Brara.F02891, Brara.A00336, Brara.I00142

Identifier: PWY-6606
Pathway class: Guanosine Nucleotide Degradation
Part of: superpathway of guanosine nucleotides degradation (plants)
Evidence in the reference record: computational

Summary (from the reference record of this pathway):
General Background The distinction between nucleoside degradation and salvage is not always straight forward. A general rule is that degradation pathways start with the nucleotide forms and convert them to simpler forms, eventually leading to complete mineralization, while salvage pathways start with either the nucleoside or the free base form, and convert those to the nucleotide forms. Nucleotide recycling is achieved by a combination of both types - a nucleotide is partially degraded via a degradation pathway, but the products are shuttled into a salvage pathway rather then towrds complete mineralization. About This Pathway In most plants, purine nucleotides are completely degraded to CO2 and ammonia via the ureides S-allantoin and allantoate. This degradation proceeds via the intermediates xanthine and urate. The initial step of GMP degradation in this pathway is the conversion of GMP to guanosine, which can be degraded to xanthine via guanine. The enzyme that converts guanosine to guanine, guanosine deaminase, has been reported in fungi [PMID 7551735] and green plants. A different route from guanosine to xanthine is described in guanosine nucleotides degradation I. xanthine is converted to urate by xanthine dehydrogenase [PMID 14726515], and the latter is converted to S-allantoin as described in urate degradation to allantoin. This plant/fungal pathway is very similar to that found in mammals. However, mammals do not have the enzyme guanosine deaminase (EC 3.5.4.15) and instead use purine nucleoside phosphorylase (EC 2.4.2.1) [PMID 14725335] (see pathway guanosine nucleotides degradation III).
